# Nicotine addiction - Mus musculus (house mouse)
KEGG pathway mmu05033
Organism: Mus musculus (house mouse) (Eukaryotes > Animals > Mammals > Rodents)
Class: Human Diseases > Substance dependence

Nicotine is one of the main psychoactive ingredients in tobacco that contributes to the harmful tobacco smoking habit. A common feature of addictive drugs, including nicotine, is that they increase dopamine (DA) release in the nucleus accumbens (NAc). The principal dopaminergic projections to NAc arise from neurons in the ventral tegmental area (VTA). In the VTA, alpha6- and alpha4beta2-containing nAChRs (alpha6*-AChRs and alpha4beta2*-AChRs, respectively) are located on GABAergic terminals and provide inhibitory inputs onto DAergic neuons, while alpha7*-nAChRs are located on glutamatergic terminals and activation of these receptors enhances glutamate release and increases excitability of DAergic neurons. Nicotine acts as an agonist to activate and desensitize these nicotinic acetylcholine receptors (nAChRs). After a short exposure to nicotine, alpha6*- and alpha4beta2*- nAChRs on GABAergic afferents are desensitized, decreasing GABA release and decreasing local inhibition of DA neurons. But the alpha7*-nAChRs on glutamatergic afferents remain active and enhance glutamate excitation of the DA neurons, leading to increased DA release in the NAc -and so facilitate the reinforcing effects of nicotine.

Interactions and regulation:
* Key: -> activation, -| inhibition, => induced expression, =| repressed expression, --- binding, -+- dissociation, ..> indirect effect, -/- lost interaction, ... state change.
* Acetylcholine -> Chrna6
* Nicotine --- Chrna6
* 4-Aminobutanoate -> Gabra5 group (Gabra5, Gabra1, Gabra2, Gabra3, Gabra4, Gabra6, Gabrb1, Gabrb2, Gabrb3, Gabrd, Gabre, Gabrg1, Gabrg2, Gabrg3, Gabrr1, Gabrr2, Gabrp, Gabrr3, Gabrq)
* Acetylcholine -> Chrna4/Chrnb2
* Nicotine --- Chrna4/Chrnb2
* Acetylcholine -> Chrna7
* Nicotine -> Chrna7
* L-Glutamate -> Grin1 group (Grin1, Grin2a, Grin2b, Grin2c, Grin2d, Grin3b, Grin3a); Gria1 group (Gria1, Gria2, Gria4, Gria3)

Genes:
* Gabra5 (110886): gamma-aminobutyric acid receptor subunit alpha-5 precursor [K05175]
* Chrna4 (11438): neuronal acetylcholine receptor subunit alpha-4 isoform 1 precursor [K04806]
* Chrna6 (11440): neuronal acetylcholine receptor subunit alpha-6 precursor [K04808]
* Chrna7 (11441): neuronal acetylcholine receptor subunit alpha-7 precursor [K04809]
* Chrnb2 (11444): neuronal acetylcholine receptor subunit beta-2 precursor [K04813]
* Cacna1a (12286): voltage-dependent P/Q-type calcium channel subunit alpha-1A isoform 1 [K04344]
* Cacna1b (12287): voltage-dependent N-type calcium channel subunit alpha-1B isoform 1 [K04849]
* Slc17a6 (140919): vesicular glutamate transporter 2 isoform 2 [K12302]
* Gabra1 (14394): gamma-aminobutyric acid receptor subunit alpha-1 precursor [K05175]
* Gabra2 (14395): gamma-aminobutyric acid receptor subunit alpha-2 precursor [K05175]
* Gabra3 (14396): gamma-aminobutyric acid receptor subunit alpha-3 isoform 1 precursor [K05175]
* Gabra4 (14397): gamma-aminobutyric acid receptor subunit alpha-4 isoform 2 precursor [K05175]
* Gabra6 (14399): gamma-aminobutyric acid receptor subunit alpha-6 isoform 1 precursor [K05175]
* Gabrb1 (14400): gamma-aminobutyric acid receptor subunit beta-1 isoform 1 precursor [K05181]
* Gabrb2 (14401): gamma-aminobutyric acid receptor subunit beta-2 isoform 1 precursor [K05181]
* Gabrb3 (14402): gamma-aminobutyric acid receptor subunit beta-3 isoform a precursor [K05181]
* Gabrd (14403): gamma-aminobutyric acid receptor subunit delta isoform 1 precursor [K05184]
* Gabre (14404): gamma-aminobutyric acid receptor subunit epsilon precursor [K05185]
* Gabrg1 (14405): gamma-aminobutyric acid receptor subunit gamma-1 isoform 1 precursor [K05186]
* Gabrg2 (14406): gamma-aminobutyric acid receptor subunit gamma-2 isoform 1 precursor [K05186]
* Gabrg3 (14407): gamma-aminobutyric acid receptor subunit gamma-3 precursor [K05186]
* Gabrr1 (14408): gamma-aminobutyric acid receptor subunit rho-1 precursor [K05190]
* Gabrr2 (14409): gamma-aminobutyric acid receptor subunit rho-2 isoform 2 [K05190]
* Gria1 (14799): glutamate receptor 1 isoform 1 precursor [K05197]
* Gria2 (14800): glutamate receptor 2 isoform 1 precursor [K05198]
* Gria4 (14802): glutamate receptor 4 isoform 2 precursor [K05200]
* Grin1 (14810): glutamate receptor ionotropic, NMDA 1 isoform 1 precursor [K05208]
* Grin2a (14811): glutamate receptor ionotropic, NMDA 2A precursor [K05209]
* Grin2b (14812): glutamate receptor ionotropic, NMDA 2B precursor [K05210]
* Grin2c (14813): glutamate receptor ionotropic, NMDA 2C precursor [K05211]
* Grin2d (14814): glutamate receptor ionotropic, NMDA 2D precursor [K05212]
* Grin3b (170483): glutamate receptor ionotropic, NMDA 3B precursor [K05214]
* Slc17a8 (216227): vesicular glutamate transporter 3 isoform 1 [K12302]
* Gabrp (216643): gamma-aminobutyric acid receptor subunit pi precursor [K05189]
* Slc32a1 (22348): vesicular inhibitory amino acid transporter [K15015]
* Grin3a (242443): glutamate receptor ionotropic, NMDA 3A isoform 1 precursor [K05213]
* Gabrr3 (328699): gamma-aminobutyric acid receptor subunit rho-3 precursor [K05190]
* Gria3 (53623): glutamate receptor 3 isoform a precursor [K05199]
* Gabrq (57249): gamma-aminobutyric acid receptor subunit theta isoform b precursor [K05192]
* Slc17a7 (72961): vesicular glutamate transporter 1 [K12302]
